TCA cycle in Rhizobium lusitanum P1 7
Subsystem of EMBL GEMs Rhizobium lusitanum P1 7, a genome-scale metabolic model of Rhizobium lusitanum P1 7. It holds 3 reactions and 4 genes.
The model file names no subsystems; reactions are grouped by the subsystem or pathway that their identifiers have in BiGG, VMH, KEGG or MetaCyc, so a group may be only a fragment of its pathway.

1. Pyruvate carboxylase (PC), EC 6.4.1.1
   ATP + Bicarbonate + Pyruvate => ADP + H+ + Oxaloacetate + Phosphate  (cytosol)
   Genes: WP_092573101.1

2. Pyruvate dehydrogenase (dihydrolipoamide dehydrogenase) reversible (PDHcr), EC 1.8.1.4
   Nicotinamide adenine dinucleotide + Dihydrolipoamide => H+ + Nicotinamide adenine dinucleotide - reduced + Lipoamide  (cytosol)
   Genes: WP_037201960.1 or WP_092573200.1

3. Oxoglutarate dehydrogenase (lipoamide) (AKGDa), EC 1.2.4.2
   2-Oxoglutarate + H+ + Lipoamide <=> CO2 + S Succinyldihydrolipoamide  (cytosol)
   Genes: WP_037196805.1

Genes: WP_037196805.1, WP_092573101.1, WP_037201960.1, WP_092573200.1